# Inositol phosphate metabolism - Edwardsiella ictaluri
KEGG pathway eic00562
Organism: Edwardsiella ictaluri (Prokaryotes > Bacteria > Enterobacteria > Edwardsiella)
Derived from the reference map by orthology, which does not show that the pathway is active here.
Class: Metabolism > Carbohydrate metabolism

## Reactions
- 1D-myo-Inositol 3-phosphate => myo-Inositol. 1D-myo-Inositol 3-phosphate + H2O <=> myo-Inositol + Orthophosphate (R01187, EC 3.1.3.25). Catalysed by myo-inositol-1(or 4)-monophosphatase: NT01EI_3186.
- Inositol 1-phosphate => myo-Inositol. Inositol 1-phosphate + H2O <=> myo-Inositol + Orthophosphate (R01185, EC 3.1.3.25). Catalysed by myo-inositol-1(or 4)-monophosphatase: NT01EI_3186.
- myo-Inositol <=> 2,4,6/3,5-Pentahydroxycyclohexanone. myo-Inositol + NAD+ <=> 2,4,6/3,5-Pentahydroxycyclohexanone + NADH + H+ (R01183, EC 1.1.1.18). Catalysed by myo-inositol 2-dehydrogenase / D-chiro-inositol 1-dehydrogenase: NT01EI_2135.
- 2,4,6/3,5-Pentahydroxycyclohexanone <=> 3D-3,5/4-Trihydroxycyclohexane-1,2-dione. 2,4,6/3,5-Pentahydroxycyclohexanone <=> 3D-3,5/4-Trihydroxycyclohexane-1,2-dione + H2O (R02782, EC 4.2.1.44). Catalysed by inosose dehydratase: NT01EI_2129.
- 3D-3,5/4-Trihydroxycyclohexane-1,2-dione => 5-Deoxy-D-glucuronate. 3D-3,5/4-Trihydroxycyclohexane-1,2-dione + H2O <=> 5-Deoxy-D-glucuronate (R08603, EC 3.7.1.22). Catalysed by 3D-(3,5/4)-trihydroxycyclohexane-1,2-dione acylhydrolase (decyclizing): NT01EI_2136.
- 5-Deoxy-D-glucuronate <=> 2-Deoxy-5-keto-D-gluconic acid (R08503, EC 5.3.1.30). Catalysed by 5-deoxy-glucuronate isomerase: NT01EI_2128.
- 2-Deoxy-5-keto-D-gluconic acid => 2-Deoxy-5-keto-D-gluconic acid 6-phosphate. 2-Deoxy-5-keto-D-gluconic acid + ATP <=> 2-Deoxy-5-keto-D-gluconic acid 6-phosphate + ADP (R05661, EC 2.7.1.92). Catalysed by 5-dehydro-2-deoxygluconokinase: NT01EI_2130.
- 3-Oxopropanoate => Acetyl-CoA. 3-Oxopropanoate + CoA + NAD+ <=> Acetyl-CoA + CO2 + NADH + H+ (R00705, EC 1.2.1.18, 1.2.1.27). Catalysed by malonate-semialdehyde dehydrogenase (acetylating) / methylmalonate-semialdehyde dehydrogenase: NT01EI_2137.
- 3-Oxopropanoate => Acetyl-CoA. 3-Oxopropanoate + CoA + NADP+ <=> Acetyl-CoA + CO2 + NADPH + H+ (R00706, EC 1.2.1.18). Catalysed by malonate-semialdehyde dehydrogenase (acetylating) / methylmalonate-semialdehyde dehydrogenase: NT01EI_2137.
- Glycerone phosphate => D-Glyceraldehyde 3-phosphate. D-Glyceraldehyde 3-phosphate <=> Glycerone phosphate (R01015, EC 5.3.1.1). Catalysed by triosephosphate isomerase (TIM): NT01EI_3785.
- myo-Inositol 4-phosphate => myo-Inositol. myo-Inositol 4-phosphate + H2O <=> myo-Inositol + Orthophosphate (R01186, EC 3.1.3.25). Catalysed by myo-inositol-1(or 4)-monophosphatase: NT01EI_3186.
- Phytic acid => Inositol 1,2,3,5,6-pentakisphosphate. Phytic acid + H2O <=> Inositol 1,2,3,5,6-pentakisphosphate + Orthophosphate (R03372, EC 3.1.3.26). Catalysed by 4-phytase / acid phosphatase: NT01EI_1443.
- 1D-chiro-Inositol <=> 1-Keto-D-chiro-inositol. 1D-chiro-Inositol + NAD+ <=> 1-Keto-D-chiro-inositol + NADH + H+ (R09951, EC 1.1.1.369). Catalysed by myo-inositol 2-dehydrogenase / D-chiro-inositol 1-dehydrogenase: NT01EI_2135.
